Pyruvate metabolism in unclassified Bacteroidales (metagenomic species pangenome msp_1273)
Subsystem of Gut microbiome atlas model msp_1273, a genome-scale metabolic model of unclassified Bacteroidales (metagenomic species pangenome msp_1273). It holds 5 reactions.
The model file names no subsystems; reactions are grouped by the subsystem or pathway that their identifiers have in BiGG, VMH, KEGG or MetaCyc, so a group may be only a fragment of its pathway.

- PPi + AMP + Phosphoenolpyruvate → ATP + Phosphate + Pyruvate + H+ in the cytosol. ATP:pyruvate,orthophosphate phosphotransferase (EC 2.7.9.1), no gene assigned.
- NAD + L-Malate ⇌ NADH + CO2 + Pyruvate in the cytosol. (S)-Malate:NADP+ oxidoreductase(oxaloacetate-decarboxylating) (EC 1.1.1.38, 1.1.1.39, 1.1.1.40, 4.1.1.3), no gene assigned.
- NADP + L-Malate ⇌ NADPH + CO2 + Pyruvate in the cytosol. (S)-Malate:NADP+ oxidoreductase(oxaloacetate-decarboxylating) (EC 1.1.1.38, 1.1.1.39, 1.1.1.40, 4.1.1.3), no gene assigned.
- Oxaloacetate + H+ → CO2 + Pyruvate in the cytosol. Oxaloacetate carboxy-lyase (EC 4.1.1.3), no gene assigned.
- H2O + (R)-S-Lactoylglutathione → GSH + H+ + D-Lactate in the cytosol. S-(2-Hydroxyacyl)glutathione hydrolase (EC 3.1.2.6), no gene assigned.